Valine, leucine, and isoleucine metabolism in Ruminococcus champanellensis 18P13
Subsystem of AGORA2 Ruminococcus champanellensis 18P13, a genome-scale metabolic model of Ruminococcus champanellensis 18P13, version 2.01. It holds 7 reactions and 6 genes.

1. 3-methyl-2-oxobutanoate synthase, EC 2.3.3.13, 4.1.3.12
   3-Carboxy-3-hydroxy-4-methylpentanoate + CoA + H+ <=> 3-methyl-2-oxobutanoate + Acetyl-CoA + H2O  (cytosol)
   Genes: 213810.4.1956.peg

2. Valine Transaminase, EC 2.6.1.42, 2.6.1.6
   2-Oxoglutarate + L-valine <=> 3-methyl-2-oxobutanoate + L-glutamate  (cytosol)
   Genes: 213810.4.43_18.peg

3. Isoleucine Transaminase, EC 2.6.1.42
   2-Oxoglutarate + L-isoleucine <=> 3-methyl-2-oxopentanoate + L-glutamate  (cytosol)
   Genes: 213810.4.43_18.peg

4. Leucine Transaminase, EC 2.6.1.42, 2.6.1.6, 2.6.1.67
   2-Oxoglutarate + L-leucine <=> 4-methyl-2-oxopentanoate + L-glutamate  (cytosol)
   Genes: 213810.4.43_18.peg

5. (S)-2-Aceto-2-hydroxybutanoate pyruvate-lyase (carboxylating), EC 2.2.1.6
   2-Oxobutanoate + Hydroxy ethyl Thiamin diphosphate <=> (S)-2-Aceto-2-hydroxybutanoate + Thiamine diphosphate  (cytosol)
   Genes: 213810.4.254_7.peg or 213810.4.255_6.peg

6. pyruvatethiamin diphosphate acetaldehydetransferase, EC 2.2.1.6
   H+ + Pyruvate + Thiamine diphosphate => CO2 + Hydroxy ethyl Thiamin diphosphate  (cytosol)
   Genes: 213810.4.peg.254 and 213810.4.peg.255

7. 2-Acetolactate pyruvate-lyase (carboxylating), EC 2.2.1.6
   (S)-2-Acetolactate + Thiamine diphosphate <=> Hydroxy ethyl Thiamin diphosphate + Pyruvate  (cytosol)
   Genes: 213810.4.254_7.peg or 213810.4.255_6.peg

Genes: 213810.4.1956.peg, 213810.4.254_7.peg, 213810.4.255_6.peg, 213810.4.peg.254, 213810.4.peg.255, 213810.4.43_18.peg